Heme synthesis in Fusobacterium nucleatum subsp vincentii 4 1 13
Subsystem of AGORA2 Fusobacterium nucleatum subsp vincentii 4 1 13, a genome-scale metabolic model of Fusobacterium nucleatum subsp vincentii 4 1 13, version 2.01. It holds 5 reactions and 5 genes.

1. Coproporphyrinogen Oxidase (O2 Required), EC 1.3.3.3
   Coproporphyrinogen III + 2 H+ + O2 → 2 CO2 + 2 H2O + Protoporphyrinogen IX  (cytosol)
   Genes: 469606.3.peg.980

2. glutamate-1-semialdehyde aminotransferase, EC 5.4.3.8
   L-Glutamate 1-semialdehyde ⇌ 5-Amino-4-oxopentanoate  (cytosol)
   Genes: 469606.3.peg.137

3. Porphobilinogen Synthase, EC 4.2.1.24
   2 5-Amino-4-oxopentanoate → 2 H2O + H+ + Porphobilinogen  (cytosol)
   Genes: 469606.3.peg.69

4. Hydroxymethylbilane Synthase, EC 2.5.1.61, 4.3.1.8
   H2O + 4 Porphobilinogen → Hydroxymethylbilane + 4 Ammonium  (cytosol)
   Genes: 469606.3.peg.237

5. Uroporphyrinogen-Iii Synthase, EC 4.2.1.75
   Hydroxymethylbilane → H2O + Uroporphyrinogen III  (cytosol)
   Genes: 469606.3.peg.238

Genes: 469606.3.peg.980, 469606.3.peg.137, 469606.3.peg.237, 469606.3.peg.69, 469606.3.peg.238